Organism: Luteimonas marina. Proteins placed by automatic annotation (unreviewed entries).

Sub-pathway: 3-deoxy-D-manno-octulosonate from D-ribulose 5-phosphate
Step 2 of 3: 3-deoxy-8-phosphooctulonate synthase (EC 2.5.1.55). Genes: kdsA (FQY83_00350, A0A5C5UB52)
  D-arabinose 5-phosphate + phosphoenolpyruvate + H2O = 3-deoxy-alpha-D-manno-2-octulosonate-8-phosphate + phosphate [RHEA:14053]

Pathway: 3-deoxy-D-manno-octulosonate biosynthesis (carbohydrate biosynthesis) in Luteimonas marina.
